Target: Kcnj8
Organism: Mus musculus (translated from human by orthology)
Identifier: P97794
Protein name: ATP-sensitive inward rectifier potassium channel 8

Regulation collected from pathway and interaction resources:
Signalling regulators without a cited paper, each activates Kcnj8: Prkce [KEGG]
E2f4 (Transcription factor E2F4) regulates transcription of Kcnj8 [HTRIdb; PMID 17531812]